MapMan bin: Multi-process regulation > Programmed Cell Death (PCD) system > PCD regulatory protein (CAD1)
Species: Panicum hallii
Database: MapMan bin assignment (PLAZA 5.0)
Identifier: 27.2.11
Parent bin: Multi-process regulation > Programmed Cell Death (PCD) system

Genes assigned to this bin (1):
- Pahal.5G159900
